Organism: Devosia ginsengisoli. Proteins placed by automatic annotation (unreviewed entries).

Sub-pathway: XMP from IMP
Step 1 of 1: IMP dehydrogenase (EC 1.1.1.205). Genes: guaB (FPZ08_03035, A0A5B8LZB5)
  IMP + NAD(+) + H2O = XMP + NADH + H(+) [RHEA:11708]

Pathway: XMP biosynthesis via de novo pathway (purine metabolism) in Devosia ginsengisoli.
